# Aminobenzoate degradation - Aquabacter sp. L1I39
KEGG pathway aqi00627
Organism: Aquabacter sp. L1I39 (Prokaryotes > Bacteria > Alphaproteobacteria > Aquabacter)
Genes are placed on KEGG's reference pathway by orthology. The organism may not use every step.
Class: Metabolism > Xenobiotics biodegradation and metabolism

Reactions
2,3-Dihydroxybenzoate => Catechol. 2,3-Dihydroxybenzoate <=> Catechol + CO2 (R00821, EC 4.1.1.46). Catalysed by 2,3-dihydroxybenzoate decarboxylase: J5J86_05485.
Anthranilate => Anthraniloyl-CoA. ATP + Anthranilate + CoA <=> AMP + Diphosphate + Anthraniloyl-CoA (R00982, EC 6.2.1.32). Catalysed by 2-aminobenzoate-CoA ligase: J5J86_10605.
Anthraniloyl-CoA => 2-Amino-5-oxocyclohex-1-enecarbonyl-CoA. Anthraniloyl-CoA + Oxygen + 2 NADH + 2 H+ <=> 2-Amino-5-oxocyclohex-1-enecarbonyl-CoA + H2O + 2 NAD+ (R03998, EC 1.14.13.40). Catalysed by anthraniloyl-CoA monooxygenase: J5J86_10635.
Anthraniloyl-CoA => 2-Amino-5-oxocyclohex-1-enecarbonyl-CoA. Anthraniloyl-CoA + Oxygen + 2 NADPH + 2 H+ <=> 2-Amino-5-oxocyclohex-1-enecarbonyl-CoA + H2O + 2 NADP+ (R03999, EC 1.14.13.40). Catalysed by anthraniloyl-CoA monooxygenase: J5J86_10635.
Benzoyl phosphate => Benzoate. Benzoyl phosphate + H2O <=> Benzoate + Orthophosphate (R01421, EC 3.6.1.7). Catalysed by acylphosphatase: J5J86_17090.
Parathion => Paraoxon. Parathion + [Reduced NADPH---hemoprotein reductase] + Oxygen <=> Paraoxon + [Oxidized NADPH---hemoprotein reductase] + Sulfur + H2O (R05259, EC 1.14.14.1). Catalysed by cytochrome P450 / NADPH-cytochrome P450 reductase: J5J86_22635.
Phenol => 4-Hydroxybenzoate. 4-Hydroxybenzoate <=> Phenol + CO2 (R01238, EC 4.1.1.61). Catalysed by flavin prenyltransferase: J5J86_15475.
Crotonoyl-CoA => (S)-3-Hydroxybutanoyl-CoA. (S)-3-Hydroxybutanoyl-CoA <=> Crotonoyl-CoA + H2O (R03026, EC 4.2.1.17). Catalysed by enoyl-CoA hydratase: J5J86_04835, J5J86_20955.
Benzonitrile => Benzoate. Benzonitrile + 2 H2O <=> Benzoate + Ammonia (R05591, EC 3.5.5.1). Catalysed by nitrilase: J5J86_03610, J5J86_10285, J5J86_18020.
Benzonitrile => Benzamide. Benzonitrile + H2O <=> Benzamide (R05596, EC 4.2.1.84). Catalysed by nitrile hydratase subunit alpha: nthA (J5J86_16685); nitrile hydratase subunit beta: nthB (J5J86_16680).
Benzamide => Benzoate. Benzamide + H2O <=> Benzoate + Ammonia (R05590, EC 3.5.1.4). Catalysed by amidase: J5J86_01885, J5J86_01985, J5J86_16570, J5J86_18105.
2-Pyrone-4,6-dicarboxylate => (1E)-4-Oxobut-1-ene-1,2,4-tricarboxylate. 2-Pyrone-4,6-dicarboxylate + H2O <=> (1E)-4-Oxobut-1-ene-1,2,4-tricarboxylate (R04277, EC 3.1.1.57). Catalysed by 2-pyrone-4,6-dicarboxylate lactonase: J5J86_07020, J5J86_07025.
Links 4-Nitrobenzoate and 4-Hydroxylaminobenzoate. 4-Nitrobenzoate + 2 NADPH + 2 H+ <=> 4-Hydroxylaminobenzoate + 2 NADP+ + H2O (R13557, EC 1.7.1.-). Catalysed by 4-nitrobenzoate reductase: J5J86_04980.
